TRNA-queuosine biosynthesis in Sodalis glossinidius str. 'morsitans'

Class: tRNA modification. Proteins placed by automatic annotation (unreviewed entries).

Member: epoxyqueuosine reductase (EC 1.17.99.6). Genes: queH (SG0632, Q2NVB8)
  epoxyqueuosine(34) in tRNA + AH2 = queuosine(34) in tRNA + A + H2O [RHEA:32159]
